CMP-3-deoxy-D-manno-octulosonate biosynthesis in Amphiplicatus metriothermophilus

Class: Nucleotide-sugar biosynthesis. Proteins placed by automatic annotation (unreviewed entries).

Sub-pathway: CMP-3-deoxy-D-manno-octulosonate from 3-deoxy-D-manno-octulosonate and CTP
Step 1 of 1: 3-deoxy-manno-octulosonate cytidylyltransferase (EC 2.7.7.38). Genes: kdsB (SAMN06297382_2162, A0A239PVD2)
  3-deoxy-alpha-D-manno-oct-2-ulosonate + CTP = CMP-3-deoxy-beta-D-manno-octulosonate + diphosphate [RHEA:23448]
